L-arginine biosynthesis in Faecalibacterium duncaniae

Class: Amino-acid biosynthesis. Proteins placed by automatic annotation (unreviewed entries).

Sub-pathway: N(2)-acetyl-L-ornithine from L-glutamate
Step 1 of 4: amino-acid N-acetyltransferase (EC 2.3.1.1); glutamate N-acetyltransferase (EC 2.3.1.35). Genes: argJ (FAEPRAA2165_00167, C7H1M8)
  L-glutamate + acetyl-CoA = N-acetyl-L-glutamate + CoA + H(+) [RHEA:24292]
  N(2)-acetyl-L-ornithine + L-glutamate = N-acetyl-L-glutamate + L-ornithine [RHEA:15349]
Step 2 of 4: acetylglutamate kinase (EC 2.7.2.8). Genes: argB (FAEPRAA2165_00166, C7H1M6)
  N-acetyl-L-glutamate + ATP = N-acetyl-L-glutamyl 5-phosphate + ADP [RHEA:14629]
Step 3 of 4: N-acetyl-gamma-glutamyl-phosphate reductase (EC 1.2.1.38). Genes: argC (FAEPRAA2165_00168, C7H1M9)
  N-acetyl-L-glutamate 5-semialdehyde + phosphate + NADP(+) = N-acetyl-L-glutamyl 5-phosphate + NADPH + H(+) [RHEA:21588]
Step 4 of 4: acetylornithine transaminase (EC 2.6.1.11). Genes: argD (FAEPRAA2165_00164, C7H1M5)
  N(2)-acetyl-L-ornithine + 2-oxoglutarate = N-acetyl-L-glutamate 5-semialdehyde + L-glutamate [RHEA:18049]

Sub-pathway: carbamoyl phosphate from bicarbonate
Step 1 of 1: carbamoyl-phosphate synthase (glutamine-hydrolyzing) (EC 6.3.5.5). Genes: carA (FAEPRAA2165_00328, C7H234)
  hydrogencarbonate + L-glutamine + 2 ATP + H2O = carbamoyl phosphate + L-glutamate + 2 ADP + phosphate + 2 H(+) [RHEA:18633]
  L-glutamine + H2O = L-glutamate + NH4(+) [RHEA:15889]
Step 1 of 1: carbamoyl-phosphate synthase (glutamine-hydrolyzing) (EC 6.3.5.5); carbamoyl-phosphate synthase (ammonia) (EC 6.3.4.16). Genes: carB (FAEPRAA2165_00327, C7H233)
  hydrogencarbonate + L-glutamine + 2 ATP + H2O = carbamoyl phosphate + L-glutamate + 2 ADP + phosphate + 2 H(+) [RHEA:18633]
  hydrogencarbonate + NH4(+) + 2 ATP = carbamoyl phosphate + 2 ADP + phosphate + 2 H(+) [RHEA:18029]

Sub-pathway: L-arginine from L-ornithine and carbamoyl phosphate
Step 2 of 3: argininosuccinate synthase (EC 6.3.4.5). Genes: argG (FAEPRAA2165_00172, C7H1N3)
  L-citrulline + L-aspartate + ATP = 2-(N(omega)-L-arginino)succinate + AMP + diphosphate + H(+) [RHEA:10932]
Step 3 of 3: argininosuccinate lyase (EC 4.3.2.1). Genes: argH (FAEPRAA2165_00169, C7H1N0)
  2-(N(omega)-L-arginino)succinate = fumarate + L-arginine [RHEA:24020]

Not placed at a step:
Other members. Genes: argR (FAEPRAA2165_02307, C7H7M3)
